# Amino sugar and nucleotide sugar metabolism - Temperatibacter marinus
KEGG pathway tmk00520
Organism: Temperatibacter marinus (Prokaryotes > Bacteria > Alphaproteobacteria > Temperatibacter)
Genes are placed on KEGG's reference pathway by orthology. The organism may not use every step.
Class: Metabolism > Glycan biosynthesis and metabolism

UDP-MurNAc biosynthesis, Fru-6P => UDP-MurNAc (module M00995, complete in this genome)
1. D-Fructose 6-phosphate => D-Glucosamine 6-phosphate. L-Glutamine + D-Fructose 6-phosphate <=> L-Glutamate + D-Glucosamine 6-phosphate (R00768, EC 2.6.1.16). Catalysed by glutamine---fructose-6-phosphate transaminase (isomerizing): glmS (QGN29_02060), QGN29_06770.
2. D-Glucosamine 6-phosphate <=> alpha-D-Glucosamine 1-phosphate. alpha-D-Glucosamine 1-phosphate <=> D-Glucosamine 6-phosphate (R02060, EC 5.4.2.10). Catalysed by phosphoglucosamine mutase: glmM (QGN29_02165).
3. alpha-D-Glucosamine 1-phosphate => N-Acetyl-alpha-D-glucosamine 1-phosphate. Acetyl-CoA + alpha-D-Glucosamine 1-phosphate <=> CoA + N-Acetyl-alpha-D-glucosamine 1-phosphate (R05332, EC 2.3.1.157). Catalysed by bifunctional UDP-N-acetylglucosamine pyrophosphorylase / glucosamine-1-phosphate N-acetyltransferase: glmU (QGN29_02055).
4. N-Acetyl-alpha-D-glucosamine 1-phosphate => UDP-N-acetyl-alpha-D-glucosamine. UTP + N-Acetyl-alpha-D-glucosamine 1-phosphate <=> Diphosphate + UDP-N-acetyl-alpha-D-glucosamine (R00416, EC 2.7.7.23). Catalysed by bifunctional UDP-N-acetylglucosamine pyrophosphorylase / glucosamine-1-phosphate N-acetyltransferase: glmU.
5. UDP-N-acetyl-alpha-D-glucosamine => UDP-N-acetyl-3-(1-carboxyvinyl)-D-glucosamine. Phosphoenolpyruvate + UDP-N-acetyl-alpha-D-glucosamine <=> UDP-N-acetyl-3-(1-carboxyvinyl)-D-glucosamine + Orthophosphate (R00660, EC 2.5.1.7). Catalysed by UDP-N-acetylglucosamine 1-carboxyvinyltransferase: murA (QGN29_06570).
6. UDP-N-acetyl-3-(1-carboxyvinyl)-D-glucosamine => UDP-N-acetylmuramate. UDP-N-acetylmuramate + NAD+ <=> UDP-N-acetyl-3-(1-carboxyvinyl)-D-glucosamine + NADH + H+ (R03191, EC 1.3.1.98). Catalysed by UDP-N-acetylmuramate dehydrogenase: murB (QGN29_08490). Alternatively: UDP-N-acetylmuramate + NADP+ <=> UDP-N-acetyl-3-(1-carboxyvinyl)-D-glucosamine + NADPH + H+ (R03192, EC 1.3.1.98). Catalysed by UDP-N-acetylmuramate dehydrogenase: murB.

GDP-Man biosynthesis, Fru-6P => GDP-Man (module M01000, complete in this genome)
1. D-Fructose 6-phosphate <=> D-Mannose 6-phosphate. D-Mannose 6-phosphate <=> D-Fructose 6-phosphate (R00772, EC 5.3.1.8). Catalysed by mannose-1-phosphate guanylyltransferase / mannose-6-phosphate isomerase: QGN29_02225.
2. D-Mannose 6-phosphate <=> D-Mannose 1-phosphate (R01818, EC 5.4.2.8). Catalysed by phosphomannomutase: QGN29_02235.
3. D-Mannose 1-phosphate <=> GDP-mannose. GTP + D-Mannose 1-phosphate <=> Diphosphate + GDP-mannose (R00885, EC 2.7.7.13). Catalysed by mannose-1-phosphate guanylyltransferase / mannose-6-phosphate isomerase: QGN29_02225.

UDP-Gal biosynthesis, Gal => UDP-Gal (module M00554, complete in this genome)
1. alpha-D-Galactose => alpha-D-Galactose 1-phosphate. ATP + alpha-D-Galactose <=> ADP + alpha-D-Galactose 1-phosphate (R01092, EC 2.7.1.6). Catalysed by galactokinase: galK (QGN29_06870).
2. alpha-D-Galactose 1-phosphate <=> UDP-alpha-D-galactose. UDP-glucose + alpha-D-Galactose 1-phosphate <=> D-Glucose 1-phosphate + UDP-alpha-D-galactose (R00955, EC 2.7.7.12). Catalysed by UDPglucose--hexose-1-phosphate uridylyltransferase: QGN29_06875.

UDP-GlcA/GalA biosynthesis, UDP-Glc => UDP-GlcA => UDP-GalA (module M00999, complete in this genome)
1. UDP-glucose => UDP-glucuronate. UDP-glucose + H2O + 2 NAD+ <=> UDP-glucuronate + 2 NADH + 2 H+ (R00286, EC 1.1.1.22). Catalysed by UDPglucose 6-dehydrogenase: QGN29_01720.
2. UDP-glucuronate <=> UDP-D-galacturonate (R01385, EC 5.1.3.6). Catalysed by UDP-glucuronate 4-epimerase: QGN29_10665.

UDP-Glc biosynthesis, Glc => UDP-Glc (module M00549, partly present)
1. alpha-D-Glucose => alpha-D-Glucose 6-phosphate. ATP + alpha-D-Glucose <=> ADP + alpha-D-Glucose 6-phosphate (R01786, EC 2.7.1.2). Catalysed by glucokinase: glk (QGN29_01835), glk (QGN29_06810).
2. alpha-D-Glucose 6-phosphate <=> D-Glucose 1-phosphate. Reaction R00959. No gene is listed for this step.
3. D-Glucose 1-phosphate <=> UDP-glucose. UTP + D-Glucose 1-phosphate <=> Diphosphate + UDP-glucose (R00289, EC 2.7.7.9). Catalysed by UTP--glucose-1-phosphate uridylyltransferase: galU (QGN29_02150).

UDP-MurNAc biosynthesis, anhMurNAc => UDP-MurNAc (module M00996, partly present)
1. 1,6-Anhydro-N-acetyl-beta-muramate => N-Acetylmuramic acid 6-phosphate. ATP + 1,6-Anhydro-N-acetyl-beta-muramate + H2O <=> ADP + N-Acetylmuramic acid 6-phosphate (R12755, EC 2.7.1.170). Catalysed by anhydro-N-acetylmuramic acid kinase: QGN29_11730.
2. N-Acetylmuramic acid 6-phosphate => N-Acetylmuramate. Reaction R11785. No gene is listed for this step.
3. N-Acetylmuramate => N-Acetylmuramic acid alpha-1-phosphate. N-Acetylmuramate + ATP <=> N-Acetylmuramic acid alpha-1-phosphate + ADP (R11024, EC 2.7.1.221). Catalysed by N-acetylmuramate 1-kinase: QGN29_06040.
4. N-Acetylmuramic acid alpha-1-phosphate => UDP-N-acetylmuramate. Reaction R11025. No gene is listed for this step.

Further reactions
UDP-glucose <=> UDP-alpha-D-galactose (R00291, EC 5.1.3.2). Catalysed by UDP-glucose 4-epimerase: galE (QGN29_02230).
N-Acetyl-D-glucosamine 6-phosphate => D-Glucosamine 6-phosphate. N-Acetyl-D-glucosamine 6-phosphate + H2O <=> D-Glucosamine 6-phosphate + Acetate (R02059, EC 3.5.1.25). Catalysed by N-acetylglucosamine-6-phosphate deacetylase: nagA (QGN29_06775).
N-Acetyl-D-glucosamine => N-Acetyl-alpha-D-glucosamine 1-phosphate. N-Acetyl-D-glucosamine + ATP <=> N-Acetyl-alpha-D-glucosamine 1-phosphate + ADP (R08968, EC 2.7.1.162, 2.7.1.-). Catalysed by N-acetylmuramate 1-kinase: QGN29_06040.
Chitobiose => N-Acetyl-D-glucosamine. Chitobiose + H2O <=> 2 N-Acetyl-D-glucosamine (R00022, EC 3.2.1.52). Catalysed by beta-N-acetylhexosaminidase: nagZ (QGN29_13840); hexosaminidase: QGN29_06785.
alpha-D-Glucose 6-phosphate <=> beta-D-Fructose 6-phosphate (R02740, EC 5.3.1.9). Catalysed by glucose-6-phosphate isomerase: QGN29_02145.
alpha-D-Glucose 6-phosphate <=> D-Fructose 6-phosphate (R13199, EC 5.3.1.9). Catalysed by glucose-6-phosphate isomerase: QGN29_02145.
D-Glucose 1-phosphate <=> ADP-glucose. ATP + D-Glucose 1-phosphate <=> Diphosphate + ADP-glucose (R00948, EC 2.7.7.27). Catalysed by glucose-1-phosphate adenylyltransferase: glgC (QGN29_11570).
D-Glucose 1-phosphate => dTDP-glucose. dTTP + D-Glucose 1-phosphate <=> Diphosphate + dTDP-glucose (R02328, EC 2.7.7.24). Catalysed by glucose-1-phosphate thymidylyltransferase: rfbA (QGN29_02400).
1,4-beta-D-Xylan => D-Xylose. D-Xylose + 1,4-beta-D-Xylan <=> 1,4-beta-D-Xylan + H2O (R01433, EC 3.2.1.37). Catalysed by xylan 1,4-beta-xylosidase: QGN29_05840.
D-Mannose => D-Mannose 6-phosphate. Protein N(pi)-phospho-L-histidine + D-Mannose <=> Protein histidine + D-Mannose 6-phosphate (R02630, EC 2.7.1.191). Catalysed by mannose PTS system EIIA component: QGN29_06010.
GDP-mannose <=> GDP-L-galactose (R00889, EC 5.1.3.18). Catalysed by GDP-D-mannose 3', 5'-epimerase: QGN29_03040.
GDP-mannose <=> GDP-L-gulose (R07672, EC 5.1.3.18). Catalysed by GDP-D-mannose 3', 5'-epimerase: QGN29_03040.

Modules complete in this genome
UDP-Gal biosynthesis, Gal => UDP-Gal (M00554)
UDP-GlcNAc biosynthesis, prokaryotes, Fru-6P => UDP-GlcNAc (M00909)
UDP-MurNAc biosynthesis, Fru-6P => UDP-MurNAc (M00995)
UDP-GlcA/GalA biosynthesis, UDP-Glc => UDP-GlcA => UDP-GalA (M00999)
GDP-Man biosynthesis, Fru-6P => GDP-Man (M01000)
